Organism: Lactococcus garvieae Lg2. Proteins placed by automatic annotation (unreviewed entries).

Member: phosphatidylglycerol--prolipoprotein diacylglyceryl transferase (EC 2.5.1.145). Genes: lgt (LCGL_1538, F9VF97)
  L-cysteinyl-[prolipoprotein] + a 1,2-diacyl-sn-glycero-3-phospho-(1'-sn-glycerol) = an S-1,2-diacyl-sn-glyceryl-L-cysteinyl-[prolipoprotein] + sn-glycerol 1-phosphate + H(+) [RHEA:56712]

Pathway: lipoprotein biosynthesis (diacylglyceryl transfer) (protein modification) in Lactococcus garvieae Lg2.
